Fatty acid beta-oxidation in Agromyces fucosus

Class: Lipid metabolism. Proteins placed by automatic annotation (unreviewed entries).

Member: 3-hydroxyacyl-CoA dehydrogenase (EC 1.1.1.35). Genes: ESP57_02795 (A0A4Q2JX16)
  a (3S)-3-hydroxyacyl-CoA + NAD(+) = a 3-oxoacyl-CoA + NADH + H(+) [RHEA:22432]
